Organism: Zostera marina
Source: MapMan bin assignment (PLAZA 5.0)

Genes assigned to this bin (1):
- Zosma04g19940

MapMan bin: Solute transport > carrier-mediated transport > DMT superfamily > NST-TPT group > nucleotide sugar transporter (ROCK)
Identifier: 24.2.1.1.9
Parent bin: Solute transport > carrier-mediated transport > DMT superfamily > NST-TPT group
